Tetrahydrofolate interconversion in Prolixibacter bellariivorans

Class: One-carbon metabolism. Proteins placed by automatic annotation (unreviewed entries).

Member: glycine hydroxymethyltransferase (EC 2.1.2.1). Genes: glyA (PbJCM13498_06550, A0A5M4AV24)
  (6R)-5,10-methylene-5,6,7,8-tetrahydrofolate + glycine + H2O = (6S)-5,6,7,8-tetrahydrofolate + L-serine [RHEA:15481]
Member: methylenetetrahydrofolate reductase (NADH) (EC 1.5.1.54); methylenetetrahydrofolate reductase [NAD(P)H] (EC 1.5.1.20). Genes: PbJCM13498_16970 (A0A5M4AYI9)
  (6S)-5-methyl-5,6,7,8-tetrahydrofolate + NAD(+) = (6R)-5,10-methylene-5,6,7,8-tetrahydrofolate + NADH + H(+) [RHEA:19821]
Member: formate--tetrahydrofolate ligase (EC 6.3.4.3). Genes: fhs (PbJCM13498_00810, A0A5M4AU56)
  (6S)-5,6,7,8-tetrahydrofolate + formate + ATP = (6R)-10-formyltetrahydrofolate + ADP + phosphate [RHEA:20221]
Member: methylenetetrahydrofolate dehydrogenase (NADP(+)) (EC 1.5.1.5); methenyltetrahydrofolate cyclohydrolase (EC 3.5.4.9). Genes: folD (PbJCM13498_31420, A0A5M4B287)
  (6R)-5,10-methylene-5,6,7,8-tetrahydrofolate + NADP(+) = (6R)-5,10-methenyltetrahydrofolate + NADPH [RHEA:22812]
  (6R)-5,10-methenyltetrahydrofolate + H2O = (6R)-10-formyltetrahydrofolate + H(+) [RHEA:23700]
